O-Antigen nucleotide sugar biosynthesis - Pongo abelii (Sumatran orangutan)
KEGG pathway pon00541
Organism: Pongo abelii (Sumatran orangutan) (Eukaryotes > Animals > Mammals > Primates)
Genes are placed on KEGG's reference pathway by orthology. The organism may not use every step.
Class: Metabolism > Glycan biosynthesis and metabolism

CMP-Neu5Ac/Neu5Gc biosynthesis, animals, UDP-GlcNAc => CMP-Neu5Ac => CMP-Neu5Gc (module M00955, complete in this genome)
1) UDP-N-acetyl-alpha-D-glucosamine => N-Acetyl-D-mannosamine. UDP-N-acetyl-alpha-D-glucosamine + H2O <=> N-Acetyl-D-mannosamine + UDP (R00414, EC 3.2.1.183). Catalysed by bifunctional UDP-N-acetylglucosamine 2-epimerase / N-acetylmannosamine kinase: GNE (100171416).
2) N-Acetyl-D-mannosamine => N-Acetyl-D-mannosamine 6-phosphate. ATP + N-Acetyl-D-mannosamine <=> ADP + N-Acetyl-D-mannosamine 6-phosphate (R02705, EC 2.7.1.60). Catalysed by bifunctional UDP-N-acetylglucosamine 2-epimerase / N-acetylmannosamine kinase: GNE.
3) N-Acetyl-D-mannosamine 6-phosphate <=> N-Acetylneuraminate 9-phosphate. N-Acetylneuraminate 9-phosphate + Orthophosphate <=> N-Acetyl-D-mannosamine 6-phosphate + Phosphoenolpyruvate + H2O (R04435, EC 2.5.1.56, 2.5.1.57). Catalysed by sialic acid synthase: NANS (100446862).
4) N-Acetylneuraminate 9-phosphate => N-Acetylneuraminate. N-Acetylneuraminate 9-phosphate + H2O <=> N-Acetylneuraminate + Orthophosphate (R01805, EC 3.1.3.29). Catalysed by N-acylneuraminate-9-phosphatase: NANP (100452305).
5) N-Acetylneuraminate <=> CMP-N-acetylneuraminate. CTP + N-Acetylneuraminate <=> Diphosphate + CMP-N-acetylneuraminate (R01117, EC 2.7.7.43). Catalysed by N-acylneuraminate/3-deoxy-D-glycero-D-galacto-nononate cytidylyltransferase: CMAS (100173476).
6) CMP-N-acetylneuraminate => CMP-N-glycoloylneuraminate. CMP-N-acetylneuraminate + 2 Ferrocytochrome b5 + Oxygen + 2 H+ <=> CMP-N-glycoloylneuraminate + 2 Ferricytochrome b5 + H2O (R01115, EC 1.14.18.2). Catalysed by CMP-N-acetylneuraminate monooxygenase: CMAH (100450703).

GDP-L-Fuc biosynthesis, GDP-Man => GDP-L-Fuc (module M01016, complete in this genome)
1) GDP-mannose => GDP-4-dehydro-6-deoxy-D-mannose. GDP-mannose <=> GDP-4-dehydro-6-deoxy-D-mannose + H2O (R00888, EC 4.2.1.47). Catalysed by GDPmannose 4,6-dehydratase: GMDS (100443256).
2) GDP-4-dehydro-6-deoxy-D-mannose => GDP-L-fucose. GDP-L-fucose + NADP+ <=> GDP-4-dehydro-6-deoxy-D-mannose + NADPH + H+ (R05692, EC 1.1.1.271). Catalysed by GDP-L-fucose synthase: GFUS (100172434).

Further reactions
UDP-glucose => UDP-glucuronate. UDP-glucose + H2O + 2 NAD+ <=> UDP-glucuronate + 2 NADH + 2 H+ (R00286, EC 1.1.1.22). Catalysed by UDPglucose 6-dehydrogenase: UGDH (100174620).
dTDP-glucose => dTDP-4-oxo-6-deoxy-D-glucose. dTDP-glucose <=> dTDP-4-oxo-6-deoxy-D-glucose + H2O (R06513, EC 4.2.1.46). Catalysed by dTDP-glucose 4,6-dehydratase: TGDS (100439510).
D-Mannose 6-phosphate => 3-Deoxy-D-glycero-D-galacto-non-2-ulopyranosonate 9-phosphate. Phosphoenolpyruvate + D-Mannose 6-phosphate + H2O <=> 3-Deoxy-D-glycero-D-galacto-non-2-ulopyranosonate 9-phosphate + Orthophosphate (R11439, EC 2.5.1.132). Catalysed by sialic acid synthase: NANS.
3-Deoxy-D-glycero-D-galacto-non-2-ulopyranosonate => CMP-3-deoxy-D-glycero-D-galacto-non-2-ulopyranosonate. CTP + 3-Deoxy-D-glycero-D-galacto-non-2-ulopyranosonate <=> Diphosphate + CMP-3-deoxy-D-glycero-D-galacto-non-2-ulopyranosonate (R11441, EC 2.7.7.92). Catalysed by N-acylneuraminate/3-deoxy-D-glycero-D-galacto-nononate cytidylyltransferase: CMAS.
D-Mannose 1-phosphate <=> GDP-mannose. GTP + D-Mannose 1-phosphate <=> Diphosphate + GDP-mannose (R00885, EC 2.7.7.13). Catalysed by mannose-1-phosphate guanylyltransferase: GMPPB (100436355), GMPPA (100452804).
Ferrocytochrome b5 + N-Acetylneuraminate => Ferricytochrome b5 + N-Glycoloyl-neuraminate. N-Acetylneuraminate + 2 Ferrocytochrome b5 + Oxygen + 2 H+ <=> N-Glycoloyl-neuraminate + 2 Ferricytochrome b5 + H2O (R01803, EC 1.14.18.2). Catalysed by CMP-N-acetylneuraminate monooxygenase: CMAH.
N-Glycoloyl-neuraminate <=> CMP-N-glycoloylneuraminate. CTP + N-Glycoloyl-neuraminate <=> Diphosphate + CMP-N-glycoloylneuraminate (R04215, EC 2.7.7.43). Catalysed by N-acylneuraminate/3-deoxy-D-glycero-D-galacto-nononate cytidylyltransferase: CMAS.
Ferricytochrome b5 => Ferrocytochrome b5. NADH + 2 Ferricytochrome b5 <=> NAD+ + 2 Ferrocytochrome b5 + H+ (R00100, EC 1.6.2.2). Catalysed by cytochrome-b5 reductase: CYB5R5 (100432451), CYB5R3 (100432996), CYB5R2 (100434694), CYB5R1 (100441723), CYB5R4 (100450705).
N-Acetylneuraminate => N-Acetyl-D-mannosamine. N-Acetylneuraminate <=> N-Acetyl-D-mannosamine + Pyruvate (R01811, EC 4.1.3.3). Catalysed by N-acetylneuraminate lyase: NPL (100171523).
D-Glucose 1-phosphate <=> UDP-glucose. UTP + D-Glucose 1-phosphate <=> Diphosphate + UDP-glucose (R00289, EC 2.7.7.9). Catalysed by UTP--glucose-1-phosphate uridylyltransferase: UGP2 (100173462).
N-Acetyl-alpha-D-glucosamine 1-phosphate => UDP-N-acetyl-alpha-D-glucosamine. UTP + N-Acetyl-alpha-D-glucosamine 1-phosphate <=> Diphosphate + UDP-N-acetyl-alpha-D-glucosamine (R00416, EC 2.7.7.23). Catalysed by UDP-N-acetylglucosamine/UDP-N-acetylgalactosamine diphosphorylase: UAP1L1 (100435911), UAP1 (100450408).

Modules complete in this genome
CMP-Neu5Ac/Neu5Gc biosynthesis, animals, UDP-GlcNAc => CMP-Neu5Ac => CMP-Neu5Gc (M00955)
GDP-L-Fuc biosynthesis, GDP-Man => GDP-L-Fuc (M01016)
